Vesicle trafficking > post-Golgi trafficking > target membrane fusion > membrane fusion complexes > Qb-type SNARE components > membrin-group component
Marchantia polymorpha, MapMan bin assignment (PLAZA 5.0)

Identifier: 22.3.5.1.2.2
Parent bin: Vesicle trafficking > post-Golgi trafficking > target membrane fusion > membrane fusion complexes > Qb-type SNARE components

Genes assigned to this bin (1):
- Mapoly0001s0234
